Tetrahydromonapterin Biosynthesis (SMP0470536)

Organism: Bacteroides pyogenes DSM 20611 = JCM 6294
Category: Metabolite Pathway / Metabolic
Propagated by homology from SMP0002057

Summary:
This pathway demonstrates the biosynthesis of tetrahydromonapterin in E.coli. However, it is still unclear about biological role of tetrahydromonapterin. GTP cyclohydrolase 1 generates formic acid and 7,8-dihydroneopterin 3'-triphosphate with cofactor GTP and water. 7,8-dihydroneopterin 3'-triphosphate is converted to dihydromonapterin-triphosphate by d-erythro-7,8-dihydroneopterin triphosphate epimerase (folX). Later, dihydromonapterin-triphosphate is hydroxylated to dihydromethysticin, and eventually form tetrahydromonapterin via dihydromonapterin reductase (folM) with cofactor NADPH.

Genes in the diagram:
folE, JCM6294_1212, JCM6294_2243

Compounds and other labels in the diagram:
7,8-dihydroneopterin 3'-triphosphate; Dihydromethysticin; Dihydromonapterin-triphosphate; Formic acid; Guanosine triphosphate; Hydrogen Ion; NADP; NADPH; Phosphate; Tetrahydromonapterin; Water